MapMan bin: Cell cycle organisation > cell cycle control > cyclin-dependent regulation > cyclin activities > cyclin (CYCH)
Species: Arabidopsis thaliana
Database: MapMan bin assignment (PLAZA 5.0)
Identifier: 13.1.1.1.5
Parent bin: Cell cycle organisation > cell cycle control > cyclin-dependent regulation > cyclin activities

Genes assigned to this bin (1):
- CYCH;1 (cyclin H;1)
